Isopentenyl diphosphate biosynthesis via mevalonate pathway in Larus smithsonianus

Class: Isoprenoid biosynthesis. Proteins placed by automatic annotation (unreviewed entries).

Sub-pathway: isopentenyl diphosphate from (R)-mevalonate
Step 1 of 3: mevalonate kinase (EC 2.7.1.36). Genes: Mvk (LARSMI_R12759, A0A852GDN3)
  (R)-mevalonate + ATP = (R)-5-phosphomevalonate + ADP + H(+) [RHEA:17065]

Not placed at a step:
Other members. Genes: Pmvk (LARSMI_R12664, A0A852GF78)
